Tetrahydrofolate biosynthesis in Jimgerdemannia flammicorona

Class: Cofactor biosynthesis. Proteins placed by automatic annotation (unreviewed entries).

Sub-pathway: 2-amino-4-hydroxy-6-hydroxymethyl-7,8-dihydropteridine diphosphate from 7,8-dihydroneopterin triphosphate
Step 3 of 4: dihydroneopterin aldolase (EC 4.1.2.25). Genes: BC938DRAFT_474968 (A0A433Q162)
  7,8-dihydroneopterin = 6-hydroxymethyl-7,8-dihydropterin + glycolaldehyde [RHEA:10540]

Sub-pathway: 4-aminobenzoate from chorismate
Step 1 of 2: aminodeoxychorismate synthase (EC 2.6.1.85). Genes: BC936DRAFT_137449 (A0A433CXB9)
  chorismate + L-glutamine = 4-amino-4-deoxychorismate + L-glutamate [RHEA:11672]

Sub-pathway: 7,8-dihydrofolate from 2-amino-4-hydroxy-6-hydroxymethyl-7,8-dihydropteridine diphosphate and 4-aminobenzoate
Step 1 of 2: dihydropteroate synthase (EC 2.5.1.15); 2-amino-4-hydroxy-6-hydroxymethyldihydropteridine diphosphokinase (EC 2.7.6.3); dihydroneopterin aldolase (EC 4.1.2.25). Genes: BC936DRAFT_149320 (A0A433D124)
  (7,8-dihydropterin-6-yl)methyl diphosphate + 4-aminobenzoate = 7,8-dihydropteroate + diphosphate [RHEA:19949]
  6-hydroxymethyl-7,8-dihydropterin + ATP = (7,8-dihydropterin-6-yl)methyl diphosphate + AMP + H(+) [RHEA:11412]
  7,8-dihydroneopterin = 6-hydroxymethyl-7,8-dihydropterin + glycolaldehyde [RHEA:10540]

Not placed at a step:
Other members. Genes: BC936DRAFT_143965 (A0A433DDA8), BC938DRAFT_474250 (A0A433QSN5)
